# Pantothenate and CoA biosynthesis - Chloracidobacterium sp. MS 40/45
KEGG pathway chlo00770
Organism: Chloracidobacterium sp. MS 40/45 (Prokaryotes > Bacteria > Acidobacteriota > Chloracidobacterium)
Genes are placed on KEGG's reference pathway by orthology. The organism may not use every step.
Class: Metabolism > Metabolism of cofactors and vitamins

## Pantothenate biosynthesis, valine/L-aspartate => pantothenate (module M00119, complete in this genome)
1) L-Valine <=> 3-Methyl-2-oxobutanoic acid. L-Valine + 2-Oxoglutarate <=> 3-Methyl-2-oxobutanoic acid + L-Glutamate (R01214, EC 2.6.1.42). Catalysed by branched-chain amino acid aminotransferase: J8C02_03260, J8C02_09790.
2) 3-Methyl-2-oxobutanoic acid => 2-Dehydropantoate. 5,10-Methylenetetrahydrofolate + 3-Methyl-2-oxobutanoic acid + H2O <=> Tetrahydrofolate + 2-Dehydropantoate (R01226, EC 2.1.2.11). Catalysed by 3-methyl-2-oxobutanoate hydroxymethyltransferase: panB (J8C02_11110).
3) 2-Dehydropantoate <=> (R)-Pantoate. (R)-Pantoate + NADP+ <=> 2-Dehydropantoate + NADPH + H+ (R02472, EC 1.1.1.169). Catalysed by 2-dehydropantoate 2-reductase: J8C02_03430.
4) New starting compound: L-Aspartate => beta-Alanine. L-Aspartate <=> beta-Alanine + CO2 (R00489, EC 4.1.1.11). Catalysed by aspartate 1-decarboxylase: J8C02_00945.
5) (R)-Pantoate + beta-Alanine => Pantothenate. ATP + (R)-Pantoate + beta-Alanine <=> AMP + Diphosphate + Pantothenate (R02473, EC 6.3.2.1). Catalysed by pantoate--beta-alanine ligase: J8C02_00925, J8C02_03410.

## Coenzyme A biosynthesis, pantothenate => CoA (module M00120, complete in this genome)
1) Pantothenate => D-4'-Phosphopantothenate. ATP + Pantothenate <=> ADP + D-4'-Phosphopantothenate (R03018, EC 2.7.1.33). Catalysed by type III pantothenate kinase: J8C02_09825.
2) D-4'-Phosphopantothenate => (R)-4'-Phosphopantothenoyl-L-cysteine. CTP + D-4'-Phosphopantothenate + L-Cysteine <=> CMP + Diphosphate + (R)-4'-Phosphopantothenoyl-L-cysteine (R04231, EC 6.3.2.5). Catalysed by phosphopantothenoylcysteine decarboxylase / phosphopantothenate---cysteine ligase: coaBC (J8C02_06020).
3) (R)-4'-Phosphopantothenoyl-L-cysteine => Pantetheine 4'-phosphate. (R)-4'-Phosphopantothenoyl-L-cysteine <=> Pantetheine 4'-phosphate + CO2 (R03269, EC 4.1.1.36). Catalysed by phosphopantothenoylcysteine decarboxylase / phosphopantothenate---cysteine ligase: coaBC.
4) Pantetheine 4'-phosphate <=> Dephospho-CoA. ATP + Pantetheine 4'-phosphate <=> Diphosphate + Dephospho-CoA (R03035, EC 2.7.7.3). Catalysed by pantetheine-phosphate adenylyltransferase: J8C02_04790.
5) Dephospho-CoA => CoA. ATP + Dephospho-CoA <=> ADP + CoA (R00130, EC 2.7.1.24). Catalysed by dephospho-CoA kinase: J8C02_11640.

## Further reactions
  3-Aminopropanal => beta-Alanine. 3-Aminopropanal + NAD+ + H2O <=> beta-Alanine + NADH + H+ (R00904, EC 1.2.1.3). Catalysed by aldehyde dehydrogenase (NAD+): J8C02_13940.
  Pantetheine 4'-phosphate <=> Dephospho-CoA. Dephospho-CoA + H2O <=> Pantetheine 4'-phosphate + AMP (R03036, EC 3.6.1.9). Catalysed by nucleoside triphosphate diphosphatase: mazG (J8C02_05325).
  CoA + Apo-[acyl-carrier protein] => Acyl-carrier protein + Adenosine 3',5'-bisphosphate. CoA + Apo-[acyl-carrier protein] <=> Adenosine 3',5'-bisphosphate + Acyl-carrier protein (R01625, EC 2.7.8.-). Catalysed by 4'-phosphopantetheinyl transferase: J8C02_06510.
  Pantetheine => Pantetheine 4'-phosphate. ATP + Pantetheine <=> ADP + Pantetheine 4'-phosphate (R02971, EC 2.7.1.33). Catalysed by type III pantothenate kinase: J8C02_09825.
  N-((R)-Pantothenoyl)-L-cysteine => (R)-4'-Phosphopantothenoyl-L-cysteine. ATP + N-((R)-Pantothenoyl)-L-cysteine <=> ADP + (R)-4'-Phosphopantothenoyl-L-cysteine (R04391, EC 2.7.1.33). Catalysed by type III pantothenate kinase: J8C02_09825.

## Modules complete in this genome
  Pantothenate biosynthesis, valine/L-aspartate => pantothenate (M00119)
  Coenzyme A biosynthesis, pantothenate => CoA (M00120)
